One subsystem of EMBL GEMs Hellea balneolensis DSM 19091, a genome-scale metabolic model of Hellea balneolensis DSM 19091: 4 reactions and 4 genes.
The model file names no subsystems; reactions are grouped by the subsystem or pathway that their identifiers have in BiGG, VMH, KEGG or MetaCyc, so a group may be only a fragment of its pathway.

- H2O + Nicotinamide adenine dinucleotide + Propanal => 2 H+ + Nicotinamide adenine dinucleotide - reduced + Propionate (n-C3:0) in the cytosol. Aldehyde dehydrogenase  propanal  NAD, encoded by WP_026941047.1 or WP_034388111.1.
- 2 Glyoxylate + H+ => CO2 + 2 Hydroxy 3 oxopropanoate in the cytosol. Glyoxalate carboligase (EC 4.1.1.47), encoded by WP_026942746.1.
- (R)-Glycerate + Nicotinamide adenine dinucleotide <=> H+ + Nicotinamide adenine dinucleotide - reduced + 2 Hydroxy 3 oxopropanoate in the cytosol. 2 hydroxy 3 oxopropionate reductase  NAD (EC 1.1.1, 1.1.1.60), encoded by WP_026940525.1.
- ATP + 2-Inosose => ADP + Dihydroxyacetone phosphate + 2 H+ + Malonate semialdehyde in the cytosol. Inositol catabolic reactions  lumped, no gene assigned.

Genes: WP_026941047.1, WP_034388111.1, WP_026942746.1, WP_026940525.1

Subsystem: Carbohydrates and related molecules